A KEGG organism pathway
Organism: Brevundimonas fontaquae (Prokaryotes > Bacteria > Alphaproteobacteria > Brevundimonas)
Genes are placed on KEGG's reference pathway by orthology. The organism may not use every step.
Only part of this genome's gene assignments is listed here.

Reaction sequence 1:
(1) Propanoyl-CoA => (S)-Methylmalonyl-CoA. ATP + Propanoyl-CoA + HCO3- <=> ADP + Orthophosphate + (S)-Methylmalonyl-CoA (R01859, EC 6.4.1.3). Catalysed by propionyl-CoA carboxylase alpha subunit: JX001_13960; propionyl-CoA carboxylase beta subunit: JX001_13970.
(2) (S)-Methylmalonyl-CoA <=> (R)-Methylmalonyl-CoA. (R)-Methylmalonyl-CoA <=> (S)-Methylmalonyl-CoA (R02765, EC 5.1.99.1). Catalysed by methylmalonyl-CoA/ethylmalonyl-CoA epimerase: mce (JX001_13945).
(3) (R)-Methylmalonyl-CoA <=> Succinyl-CoA (R00833, EC 5.4.99.2). Catalysed by methylmalonyl-CoA mutase: scpA (JX001_13950), JX001_13955.

Further reactions:
* [Dihydrolipoyllysine-residue (2-methylpropanoyl)transferase] S-(3-methylbutanoyl)dihydrolipoyllysine => 3-Methylbutanoyl-CoA + Enzyme N6-(dihydrolipoyl)lysine. 3-Methylbutanoyl-CoA + Enzyme N6-(dihydrolipoyl)lysine <=> CoA + [Dihydrolipoyllysine-residue (2-methylpropanoyl)transferase] S-(3-methylbutanoyl)dihydrolipoyllysine (R04097, EC 2.3.1.168). Catalysed by 2-oxoisovalerate dehydrogenase E2 component (dihydrolipoyl transacylase): JX001_02290.
* Enzyme N6-(dihydrolipoyl)lysine => Enzyme N6-(lipoyl)lysine. Enzyme N6-(dihydrolipoyl)lysine + NAD+ <=> Enzyme N6-(lipoyl)lysine + NADH + H+ (R07618, EC 1.8.1.4). Catalysed by dihydrolipoyl dehydrogenase: lpdA (JX001_02300), lpdA (JX001_04070), lpdA (JX001_10655).
* 3-Methylglutaconyl-CoA <=> (S)-3-Hydroxy-3-methylglutaryl-CoA. (S)-3-Hydroxy-3-methylglutaryl-CoA <=> 3-Methylglutaconyl-CoA + H2O (R02085, EC 4.2.1.18). Catalysed by methylglutaconyl-CoA hydratase: JX001_08575.
* [Dihydrolipoyllysine-residue (2-methylpropanoyl)transferase] S-(2-methylbutanoyl)dihydrolipoyllysine => (S)-2-Methylbutanoyl-CoA + Enzyme N6-(dihydrolipoyl)lysine. (S)-2-Methylbutanoyl-CoA + Enzyme N6-(dihydrolipoyl)lysine <=> CoA + [Dihydrolipoyllysine-residue (2-methylpropanoyl)transferase] S-(2-methylbutanoyl)dihydrolipoyllysine (R03174, EC 2.3.1.168). Catalysed by 2-oxoisovalerate dehydrogenase E2 component (dihydrolipoyl transacylase): JX001_02290.
* Acetyl-CoA <=> Acetoacetyl-CoA. 2 Acetyl-CoA <=> CoA + Acetoacetyl-CoA (R00238, EC 2.3.1.9). Catalysed by acetyl-CoA C-acetyltransferase: JX001_00725, JX001_03610, JX001_04660, JX001_05780.
* [Dihydrolipoyllysine-residue (2-methylpropanoyl)transferase] S-(2-methylpropanoyl)dihydrolipoyllysine => 2-Methylpropanoyl-CoA + Enzyme N6-(dihydrolipoyl)lysine. 2-Methylpropanoyl-CoA + Enzyme N6-(dihydrolipoyl)lysine <=> CoA + [Dihydrolipoyllysine-residue (2-methylpropanoyl)transferase] S-(2-methylpropanoyl)dihydrolipoyllysine (R02662, EC 2.3.1.168). Catalysed by 2-oxoisovalerate dehydrogenase E2 component (dihydrolipoyl transacylase): JX001_02290.
* (S)-3-Hydroxyisobutyrate <=> (S)-Methylmalonate semialdehyde. (S)-3-Hydroxyisobutyrate + NAD+ <=> (S)-Methylmalonate semialdehyde + NADH + H+ (R05066, EC 1.1.1.31). Catalysed by 3-hydroxyisobutyrate dehydrogenase: mmsB (JX001_08205).

Name of this pathway: Valine, leucine and isoleucine degradation - Brevundimonas fontaquae
KEGG pathway bfq00280
Class: Metabolism > Amino acid metabolism

Modules complete in this genome:
* Leucine degradation, leucine => acetoacetate + acetyl-CoA (M00036)
* Propanoyl-CoA metabolism, propanoyl-CoA => succinyl-CoA (M00741)
